MapMan bin: Chromatin organisation > post-translational histone modification > histone lysine methylation > AOD group histone demethylase activities > lysine-specific demethylase (LDL/KDM1)
Species: Setaria viridis
Database: MapMan bin assignment (PLAZA 5.0)
Identifier: 12.3.3.7.1
Parent bin: Chromatin organisation > post-translational histone modification > histone lysine methylation > AOD group histone demethylase activities

Genes assigned to this bin (3):
- LOC117838574 (lysine-specific histone demethylase 1 homolog 1)
- LOC117861055 (lysine-specific histone demethylase 1 homolog 2)
- LOC117862965 (lysine-specific histone demethylase 1 homolog 3)
